Galactose metabolism in Bacillus gobiensis FJAT 4402
Subsystem of EMBL GEMs Bacillus gobiensis FJAT 4402, a genome-scale metabolic model of Bacillus gobiensis FJAT 4402. It holds 4 reactions and 2 genes.
The model file names no subsystems; reactions are grouped by the subsystem or pathway that their identifiers have in BiGG, VMH, KEGG or MetaCyc, so a group may be only a fragment of its pathway.

reaction | equation | compartment | EC | gene rule | PMID
Galactose 1 phosphate uridylyltransferase | Alpha-D-Galactose 1-phosphate + H+ + UTP <=> Diphosphate + UDPgalactose | cytosol | 2.7.7.64 | WP_053605580.1 | -
Raffinose galactohydrolase | H2O + Raffinose => D-Galactose + Sucrose | cytosol | 3.2.1.22 | WP_053605340.1 | -
Beta-glucuronidase (tryptophanyl) | H2O + Tryptophanyl-beta-D-glucuronide => D-Glucuronate + H+ + L-Tryptophan | cytosol | - | - | -
Glucuronosyltransferase (tryptophanyl) | L-Tryptophan + UDP-D-glucuronate <=> UDP + Tryptophanyl-beta-D-glucuronide | cytosol | - | - | -

Genes: WP_053605580.1, WP_053605340.1